L-arginine biosynthesis in Sphingomonas kyeonggiensis

Class: Amino-acid biosynthesis. Proteins placed by automatic annotation (unreviewed entries).

Sub-pathway: N(2)-acetyl-L-ornithine from L-glutamate
Step 1 of 4: amino-acid N-acetyltransferase (EC 2.3.1.1); glutamate N-acetyltransferase (EC 2.3.1.35). Genes: argJ (GGR46_000839, A0A7W6JRR9), argJ (HNP52_002412, A0A7W7NRW9)
  L-glutamate + acetyl-CoA = N-acetyl-L-glutamate + CoA + H(+) [RHEA:24292]
  N(2)-acetyl-L-ornithine + L-glutamate = N-acetyl-L-glutamate + L-ornithine [RHEA:15349]
Step 2 of 4: acetylglutamate kinase (EC 2.7.2.8). Genes: argB (GGR46_004577, A0A7W6NZ41), argB (HNP52_001324, A0A7W7K061)
  N-acetyl-L-glutamate + ATP = N-acetyl-L-glutamyl 5-phosphate + ADP [RHEA:14629]
Step 3 of 4: N-acetyl-gamma-glutamyl-phosphate reductase (EC 1.2.1.38). Genes: argC (GGR46_001053, A0A7W6JSD2), argC (HNP52_002240, A0A7W7K185)
  N-acetyl-L-glutamate 5-semialdehyde + phosphate + NADP(+) = N-acetyl-L-glutamyl 5-phosphate + NADPH + H(+) [RHEA:21588]
Step 4 of 4: acetylornithine transaminase (EC 2.6.1.11). Genes: argD (GGR46_001996, A0A7W6JTV2), argD (HNP52_003658, A0A7W7K3V1)
  N(2)-acetyl-L-ornithine + 2-oxoglutarate = N-acetyl-L-glutamate 5-semialdehyde + L-glutamate [RHEA:18049]

Sub-pathway: carbamoyl phosphate from bicarbonate
Step 1 of 1: carbamoyl-phosphate synthase (glutamine-hydrolyzing) (EC 6.3.5.5). Genes: carA (GGR46_001319, A0A7W6JSR3), carA (HNP52_002035, A0A7W7NSN2)
  hydrogencarbonate + L-glutamine + 2 ATP + H2O = carbamoyl phosphate + L-glutamate + 2 ADP + phosphate + 2 H(+) [RHEA:18633]
  L-glutamine + H2O = L-glutamate + NH4(+) [RHEA:15889]
Step 1 of 1: carbamoyl-phosphate synthase (glutamine-hydrolyzing) (EC 6.3.5.5); carbamoyl-phosphate synthase (ammonia) (EC 6.3.4.16). Genes: carB (GGR46_001321, A0A7W6JQP4), carB (HNP52_002033, A0A7W7K0X5)
  hydrogencarbonate + L-glutamine + 2 ATP + H2O = carbamoyl phosphate + L-glutamate + 2 ADP + phosphate + 2 H(+) [RHEA:18633]
  hydrogencarbonate + NH4(+) + 2 ATP = carbamoyl phosphate + 2 ADP + phosphate + 2 H(+) [RHEA:18029]

Sub-pathway: L-arginine from L-ornithine and carbamoyl phosphate
Step 2 of 3: argininosuccinate synthase (EC 6.3.4.5). Genes: argG (GGR46_003812, A0A7W6JVG1), argG (HNP52_000536, A0A7W7NPV6)
  L-citrulline + L-aspartate + ATP = 2-(N(omega)-L-arginino)succinate + AMP + diphosphate + H(+) [RHEA:10932]
Step 3 of 3: argininosuccinate lyase (EC 4.3.2.1). Genes: argH (GGR46_003371, A0A7W6NX43), argH (HNP52_000879, A0A7W7NQH0)
  2-(N(omega)-L-arginino)succinate = fumarate + L-arginine [RHEA:24020]
